Cell cycle organisation > DNA replication > preinitiation > origin recognition complex > component ORC5
Citrus clementina, MapMan bin assignment (PLAZA 5.0)

Identifier: 13.2.1.1.5
Parent bin: Cell cycle organisation > DNA replication > preinitiation > origin recognition complex

Genes assigned to this bin (1):
- LOC18046004 (origin of replication complex subunit 5)
